Organism: Schrenkiella parvula
Source: MapMan bin assignment (PLAZA 5.0)

Complex (PIC) module (45):
Sp1g02990 Sp1g09540 Sp1g31120 Sp1g35880 Sp1g40370 Sp2g00200 Sp2g09160 Sp2g16660 Sp2g21870 Sp2g21880 Sp3g01270 Sp3g06250 Sp3g09630 Sp3g23300 Sp4g03800 Sp4g17260 Sp4g22300 Sp4g22620 Sp4g23800 Sp4g28330 Sp5g03730 Sp5g04390 Sp5g05310 Sp5g06370 Sp5g17640
Sp5g19900 Sp5g21120 Sp5g27430 Sp5g33000 Sp6g03660 Sp6g06010 Sp6g16900 Sp6g23600 Sp6g24920 Sp6g28490 Sp6g36880 Sp6g41190 Sp7g03280 Sp7g04760 Sp7g05930 Sp7g19050 Sp7g25100 Sp7g31000 SpUn0003_0310 SpUn1174_0010

MRNA loading (19):
Sp1g11570, Sp5g02980, Sp6g26200, Sp3g14760, Sp3g12160, Sp6g19560, Sp7g31820, Sp3g28770, Sp3g02820, Sp5g26790, Sp2g15550, Sp1g40700, Sp5g27790, Sp1g20270, SpUn0095_0020, Sp1g25490, Sp4g02340, Sp7g28590, Sp1g36650

EIF2A-eIF5B initiator tRNA carrier complex (2):
Sp5g28150, Sp5g31970

MapMan bin: Protein biosynthesis > translation initiation
Identifier: 17.4
Parent bin: Protein biosynthesis
Child terms with annotated genes: Protein biosynthesis > translation initiation > Pre-Initiation Complex (PIC) module (45); Protein biosynthesis > translation initiation > mRNA loading (19); Protein biosynthesis > translation initiation > eIF2A-eIF5B initiator tRNA carrier complex (2)
